L-isoleucine biosynthesis in Sporormia fimetaria CBS 119925

Class: Amino-acid biosynthesis. Proteins placed by automatic annotation (unreviewed entries).

Sub-pathway: 2-oxobutanoate from L-threonine
Step 1 of 1: threonine ammonia-lyase (EC 4.3.1.19). Genes: M011DRAFT_467696 (A0A6A6VAR4)
  L-threonine = 2-oxobutanoate + NH4(+) [RHEA:22108]

Sub-pathway: L-isoleucine from 2-oxobutanoate
Step 1 of 4: acetolactate synthase (EC 2.2.1.6). Genes: M011DRAFT_469843 (A0A6A6V4Z1)
  2 pyruvate + H(+) = (2S)-2-acetolactate + CO2 [RHEA:25249]
Step 2 of 4: ketol-acid reductoisomerase (NADP(+)) (EC 1.1.1.86); ketol-acid reductoisomerase [NAD(P)(+)] (EC 1.1.1.383). Genes: M011DRAFT_418815 (A0A6A6VKS7)
  (2R)-2,3-dihydroxy-3-methylbutanoate + NADP(+) = (2S)-2-acetolactate + NADPH + H(+) [RHEA:22068]
  (2R,3R)-2,3-dihydroxy-3-methylpentanoate + NADP(+) = (S)-2-ethyl-2-hydroxy-3-oxobutanoate + NADPH + H(+) [RHEA:13493]
Step 3 of 4: dihydroxy-acid dehydratase (EC 4.2.1.9). Genes: M011DRAFT_493796 (A0A6A6VF99), M011DRAFT_464166 (A0A6A6VNM2)
  (2R)-2,3-dihydroxy-3-methylbutanoate = 3-methyl-2-oxobutanoate + H2O [RHEA:24809]
  (2R,3R)-2,3-dihydroxy-3-methylpentanoate = (S)-3-methyl-2-oxopentanoate + H2O [RHEA:27694]

Not placed at a step:
Other members. Genes: M011DRAFT_412679 (A0A6A6UZ99)
